A KEGG organism pathway
Organism: Defluviicoccus sp. SSA4 (Prokaryotes > Bacteria > Alphaproteobacteria > Defluviicoccus)
The steps and any description are KEGG's general ones. This genome's genes are matched to them by orthology.

Reactions
di-trans,poly-cis-Undecaprenyl diphosphate => di-trans,poly-cis-Undecaprenyl phosphate. di-trans,poly-cis-Undecaprenyl diphosphate + H2O <=> di-trans,poly-cis-Undecaprenyl phosphate + Orthophosphate (R05627, EC 3.6.1.27). Catalysed by undecaprenyl-diphosphatase: HWD60_10820.

Name of this pathway: Teichoic acid biosynthesis - Defluviicoccus sp. SSA4
KEGG pathway dex00552
Class: Metabolism > Glycan biosynthesis and metabolism

Teichoic acids (TAs) are a class of cell surface glycopolymers found in the cell wall of Gram-positive bacteria. They are anionic polymers consisting of glycerol phosphate (GroP) or ribitol phosphate (RboP) repeat units linked by phosphodiester bonds. There are two types of teichoic acids: wall teichoic acid (WTA), which is attached to peptidoglycan by a disaccharide linkage unit, and lipoteichoic acid (LTA), which is attached to the plasma membrane by the Glc-DAG anchor. The repat units of both WTA and LTA may further be modified by glycosyl residues and/or D-alanine esters, generating structural variations.
